L-valine biosynthesis in Micromonospora globispora

Class: Amino-acid biosynthesis. Proteins placed by automatic annotation (unreviewed entries).

Sub-pathway: L-valine from pyruvate
Step 1 of 4: acetolactate synthase (EC 2.2.1.6). Genes: DLJ46_28625 (A0A317JSZ6), DLJ46_28630 (A0A317JU87)
  2 pyruvate + H(+) = (2S)-2-acetolactate + CO2 [RHEA:25249]
Step 2 of 4: ketol-acid reductoisomerase (NADP(+)) (EC 1.1.1.86); ketol-acid reductoisomerase [NAD(P)(+)] (EC 1.1.1.383). Genes: ilvC (DLJ46_28620, A0A317JT02)
  (2R)-2,3-dihydroxy-3-methylbutanoate + NADP(+) = (2S)-2-acetolactate + NADPH + H(+) [RHEA:22068]
  (2R,3R)-2,3-dihydroxy-3-methylpentanoate + NADP(+) = (S)-2-ethyl-2-hydroxy-3-oxobutanoate + NADPH + H(+) [RHEA:13493]
Step 3 of 4: dihydroxy-acid dehydratase (EC 4.2.1.9). Genes: ilvD (DLJ46_00950, A0A317KJR7)
  (2R)-2,3-dihydroxy-3-methylbutanoate = 3-methyl-2-oxobutanoate + H2O [RHEA:24809]
  (2R,3R)-2,3-dihydroxy-3-methylpentanoate = (S)-3-methyl-2-oxopentanoate + H2O [RHEA:27694]
Step 4 of 4: branched-chain-amino-acid transaminase (EC 2.6.1.42). Genes: DLJ46_05235 (A0A317KHU4)
  L-valine + 2-oxoglutarate = 3-methyl-2-oxobutanoate + L-glutamate [RHEA:24813]
  L-leucine + 2-oxoglutarate = 4-methyl-2-oxopentanoate + L-glutamate [RHEA:18321]
  L-isoleucine + 2-oxoglutarate = (S)-3-methyl-2-oxopentanoate + L-glutamate [RHEA:24801]
